Organism: Spirodela polyrhiza
Source: MapMan bin assignment (PLAZA 5.0)

Regulatory protein (2):
Spipo0G0132600, Spipo13G0013400

MapMan bin: Cell wall organisation > cellulose > cellulose synthase complex (CSC) > secondary cell wall CSC
Identifier: 21.1.1.5
Parent bin: Cell wall organisation > cellulose > cellulose synthase complex (CSC)
Child terms with annotated genes: Cell wall organisation > cellulose > cellulose synthase complex (CSC) > secondary cell wall CSC > regulatory protein (TED) (2)
